Pentose phosphate pathway in Lacticaseibacillus rhamnosus GG

Class: Carbohydrate degradation. Proteins placed by automatic annotation (unreviewed entries).

Sub-pathway: D-ribose 5-phosphate from D-ribulose 5-phosphate (non-oxidative stage)
Step 1 of 1: ribose-5-phosphate isomerase (EC 5.3.1.6). Genes: rpiA (LRHM_2592, A0A7S7FR58)
  aldehydo-D-ribose 5-phosphate = D-ribulose 5-phosphate [RHEA:14657]

Sub-pathway: D-glyceraldehyde 3-phosphate and beta-D-fructose 6-phosphate from D-ribose 5-phosphate and D-xylulose 5-phosphate (non-oxidative stage)
Step 2 of 3: transaldolase (EC 2.2.1.2). Genes: tal (LRHM_0384, A0A809N4L3)
  D-sedoheptulose 7-phosphate + D-glyceraldehyde 3-phosphate = D-erythrose 4-phosphate + beta-D-fructose 6-phosphate [RHEA:17053]

Sub-pathway: D-ribulose 5-phosphate from D-glucose 6-phosphate (oxidative stage)
Step 1 of 3: glucose-6-phosphate dehydrogenase (NADP(+)) (EC 1.1.1.49); glucose-6-phosphate dehydrogenase [NAD(P)(+)] (EC 1.1.1.363). Genes: zwf (LRHM_0737, A0A7S7FN24)
  D-glucose 6-phosphate + NADP(+) = 6-phospho-D-glucono-1,5-lactone + NADPH + H(+) [RHEA:15841]
Step 3 of 3: phosphogluconate dehydrogenase (NADP(+)-dependent, decarboxylating) (EC 1.1.1.44). Genes: LRHM_1663 (A0A7S7FPJ3)
  6-phospho-D-gluconate + NADP(+) = D-ribulose 5-phosphate + CO2 + NADPH [RHEA:10116]
